Pathway: Nicotinate and nicotinamide metabolism - Hyphomicrobium nitrativorans
KEGG pathway hni00760
Organism: Hyphomicrobium nitrativorans (Prokaryotes > Bacteria > Alphaproteobacteria > Hyphomicrobium)
Genes are placed on KEGG's reference pathway by orthology. The organism may not use every step.
Class: Metabolism > Metabolism of cofactors and vitamins

NAD biosynthesis, aspartate => quinolinate => NAD (module M00115, complete in this genome)
(1) L-Aspartate => Iminoaspartate. L-Aspartate + Oxygen <=> Iminoaspartate + Hydrogen peroxide (R00481, EC 1.4.3.16). Catalysed by L-aspartate oxidase: W911_06680.
(2) Iminoaspartate => Quinolinate. Quinolinate + 2 H2O + Orthophosphate <=> Iminoaspartate + Glycerone phosphate (R04292, EC 2.5.1.72). Catalysed by quinolinate synthase: W911_06675.
(3) Quinolinate => Nicotinate D-ribonucleotide. Nicotinate D-ribonucleotide + Diphosphate + CO2 <=> Quinolinate + 5-Phospho-alpha-D-ribose 1-diphosphate (R03348, EC 2.4.2.19). Catalysed by nicotinate-nucleotide pyrophosphorylase (carboxylating): W911_06685.
(4) Nicotinate D-ribonucleotide <=> Deamino-NAD+. ATP + Nicotinate D-ribonucleotide <=> Diphosphate + Deamino-NAD+ (R03005, EC 2.7.7.18). Catalysed by nicotinate-nucleotide adenylyltransferase: W911_16295.
(5) Deamino-NAD+ => NAD+. ATP + Deamino-NAD+ + Ammonia <=> AMP + Diphosphate + NAD+ (R00189, EC 6.3.1.5). Catalysed by NAD+ synthase: W911_14135.

Further reactions
Succinate semialdehyde => Succinate. Succinate semialdehyde + NAD+ + H2O <=> Succinate + NADH + H+ (R00713, EC 1.2.1.16). Catalysed by succinate-semialdehyde dehydrogenase / glutarate-semialdehyde dehydrogenase: W911_10430.
Succinate semialdehyde => Succinate. Succinate semialdehyde + NADP+ + H2O <=> Succinate + NADPH + H+ (R00714, EC 1.2.1.16, 1.2.1.79). Catalysed by succinate-semialdehyde dehydrogenase / glutarate-semialdehyde dehydrogenase: W911_10430.
Nicotinate D-ribonucleotide => Nicotinate D-ribonucleoside. Nicotinate D-ribonucleotide + H2O <=> Nicotinate D-ribonucleoside + Orthophosphate (R03346, EC 3.1.3.5). Catalysed by 5'/3'-nucleotidase: W911_09600.
Deamino-NAD+ => Nicotinate D-ribonucleotide. Deamino-NAD+ + H2O <=> AMP + Nicotinate D-ribonucleotide (R03004, EC 3.6.1.9). Catalysed by nucleoside triphosphate diphosphatase: W911_11040.
NAD+ => Nicotinamide D-ribonucleotide. NAD+ + H2O <=> AMP + Nicotinamide D-ribonucleotide (R00103, EC 3.6.1.9). Catalysed by nucleoside triphosphate diphosphatase: W911_11040.
Nicotinamide D-ribonucleotide <=> NAD+. ATP + Nicotinamide D-ribonucleotide <=> Diphosphate + NAD+ (R00137, EC 2.7.7.18). Catalysed by nicotinate-nucleotide adenylyltransferase: W911_16295.
NAD+ => NADP+. ATP + NAD+ <=> ADP + NADP+ (R00104, EC 2.7.1.23). Catalysed by NAD+ kinase: ppnK (W911_12690).
NAD+ => Nicotinamide. NAD+ + Histone N6-acetyl-L-lysine + H2O <=> Nicotinamide + Histone-L-lysine + O-Acetyl-ADP-ribose + H+ (R10633, EC 2.3.1.286). Catalysed by NAD-dependent protein deacetylase/lipoamidase: W911_12630.
NAD+ => Nicotinamide. NAD+ + Protein N6-acetyl-L-lysine + H2O <=> Nicotinamide + Protein lysine + O-Acetyl-ADP-ribose + H+ (R10634, EC 2.3.1.286). Catalysed by NAD-dependent protein deacetylase/lipoamidase: W911_12630.
NAD+ <=> NADP+. NADPH + NAD+ + H+ <=> NADP+ + NADH + H+ (R13176, EC 7.1.1.1). Catalysed by proton-translocating NAD(P)+ transhydrogenase subunit alpha: W911_11435, W911_11440; proton-translocating NAD(P)+ transhydrogenase subunit beta: W911_11430.
Nicotinamide D-ribonucleotide => Nicotinamide-beta-riboside. Nicotinamide D-ribonucleotide + H2O <=> Nicotinamide-beta-riboside + Orthophosphate (R02323, EC 3.1.3.5). Catalysed by 5'/3'-nucleotidase: W911_09600.

Other genes on the map
W911_10980: competence damage-inducible protein
W911_16240: competence damage-inducible protein

Modules complete in this genome
NAD biosynthesis, aspartate => quinolinate => NAD (M00115)
